Gq Adrenergic Smooth Muscle Contraction (SMP0126906)

Organism: Bos taurus
Category: Metabolite Pathway / Physiological

Summary
Gq protein alpha subunit is a family of heterotrimeric G protein alpha subunits. This family is also commonly called the Gq/11 (Gq/G11) family or Gq/11/14/15 family to include closely related family members. G alpha subunits may be referred to as Gq alpha, Gαq, or Gqα. Gq proteins couple to G protein-coupled receptors to activate beta-type phospholipase C (PLC-β) enzymes. PLC-β in turn hydrolyzes phosphatidylinositol 4,5-bisphosphate (PIP2) to diacyl glycerol (DAG) and inositol trisphosphate (IP3). IP3 acts as a second messenger to release stored calcium into the cytoplasm, while DAG acts as a second messenger that activates protein kinase C (PKC). Depending on the Gα subunit involved in the complex, the most well-known G-proteins are qualified as Gi, Gs, or Gq. They signal through different pathways. Gq proteins rely on enzymes of the phospholipase C family (PLC), while Gs and Gi proteins respectively stimulate and inhibit adenylate cyclase (AC) and thus act upon the amount of cytosolic cAMP. Contraction of smooth muscle is initiated by a Ca2+-mediated change in the thick filaments, whereas in striated muscle Ca2+ mediates contraction by changes in the thin filaments. In response to specific stimuli in smooth muscle, the intracellular concentration of Ca2+ increases, and this activator Ca2+ combines with the acidic protein calmodulin. This complex activates MLC kinase to phosphorylate the light chain of myosin (Fig. 1). Cytosolic Ca2+ is increased through Ca2+ release from intracellular stores (sarcoplasmic reticulum) as well as entry from the extracellular space through Ca2+ channels (receptor-operated Ca2+ channels). Agonists (norepinephrine, angiotensin II, endothelin, etc.) binding to serpentine receptors, coupled to a heterotrimeric G protein, stimulate phospholipase C activity. This enzyme is specific for the membrane lipid phosphatidylinositol 4,5-bisphosphate to catalyze the formation of two potent second messengers: inositol trisphosphate (IP3) and diacylglycerol (DG). The binding of IP3 to receptors on the sarcoplasmic reticulum results in the release of Ca2+ into the cytosol. DG, along with Ca2+, activates protein kinase C (PKC), which phosphorylates specific target proteins. There are several isozymes of PKC in smooth muscle, and each has a tissue-specific role (e.g., vascular, uterine, intestinal, etc.). In many cases, PKC has contraction-promoting effects such as phosphorylation of L-type Ca2+ channels or other proteins that regulate cross-bridge cycling. Adrenergic receptors that use Gq protein signalling to contract smooth muscles include the alpha-1 receptors. The alpha-1 receptor agonist actions include Smooth muscle contraction, mydriasis, vasoconstriction in the skin, mucosa and abdominal viscera & sphincter contraction of the GI tract and urinary bladder.

Proteins
Myosin light chain kinase, smooth muscle (MYLK, Q28824); Myosin light chain 3 (MYL3, P85100); Inositol 1,4,5-trisphosphate receptor type 1 (ITPR1, Q7M2U0); Voltage-dependent L-type calcium channel subunit beta-1 (CACNB1, Q9MZL6); Calmodulin (CALM, Q2KJE6)

Genes in the diagram
PRKCA, GNAS, PLCB1, GNB1

Compounds and other labels in the diagram
Calcium; diacylglycerol; Epinephrine; Guanosine diphosphate; Guanosine triphosphate; Inositol 1,4,5-trisphosphate; Magnesium; Manganese; Norepinephrine; Phosphatidylinositol 4,5-bisphosphate; Protein

References
PMID 29126136, PMID 12648290, PMID 3113327